Organism: Magnolia biondii
Source: MapMan bin assignment (PLAZA 5.0)

Cuticular lipid formation (34):
MBI19_g28112_MAGBIO, MBI04_g33416_MAGBIO, MBI14_g08034_MAGBIO, MBI07_g32041_MAGBIO, MBI17_g19806_MAGBIO, MBI07_g39813_MAGBIO, MBI18_g40973_MAGBIO, MBI19_g06122_MAGBIO, MBI17_g35255_MAGBIO, MBI06_g08477_MAGBIO, MBI07_g29741_MAGBIO, MBI07_g40373_MAGBIO, MBI14_g47783_MAGBIO, MBI11_g04275_MAGBIO, MBI05_g45685_MAGBIO, MBI04_g34750_MAGBIO, MBI14_g08085_MAGBIO, MBI14_g04432_MAGBIO, MBI10_g46875_MAGBIO, MBI10_g19244_MAGBIO, MBI07_g20246_MAGBIO, MBI15_g25683_MAGBIO, MBI10_g06897_MAGBIO, MBI17_g20161_MAGBIO, MBI01_g03735_MAGBIO,
MBI05_g45682_MAGBIO, MBI03_g09360_MAGBIO, MBI15_g34422_MAGBIO, MBI05_g29684_MAGBIO, MBI13_g41273_MAGBIO, MBI12_g13709_MAGBIO, MBI18_g29416_MAGBIO, MBI17_g29155_MAGBIO, MBI19_g34089_MAGBIO

Alkyl-hydrocinnamate biosynthesis (4):
MBI07_g24744_MAGBIO, MBI11_g13056_MAGBIO, MBI16_g09917_MAGBIO, MBI16_g22134_MAGBIO

Biosynthesis regulation (4):
MBI01_g15674_MAGBIO MBI01_g34379_MAGBIO MBI07_g37482_MAGBIO MBI11_g37080_MAGBIO

Export (4):
MBI07_g18749_MAGBIO, MBI03_g11907_MAGBIO, MBI04_g39531_MAGBIO, MBI17_g43252_MAGBIO

Polyester biosynthesis (3):
MBI04_g35565_MAGBIO, MBI04_g45413_MAGBIO, MBI12_g17746_MAGBIO

MapMan bin: Cell wall organisation > cutin and suberin
Identifier: 21.9
Parent bin: Cell wall organisation
Child terms with annotated genes: Cell wall organisation > cutin and suberin > cuticular lipid formation (34); Cell wall organisation > cutin and suberin > alkyl-hydrocinnamate biosynthesis (4); Cell wall organisation > cutin and suberin > biosynthesis regulation (4); Cell wall organisation > cutin and suberin > export (4); Cell wall organisation > cutin and suberin > cutin polyester biosynthesis (3)
